A KEGG organism pathway
Organism: Pendulispora brunnea (Prokaryotes > Bacteria > Myxococcota > Pendulispora)
Derived from the reference map by orthology, which does not show that the pathway is active here.
Only part of this genome's gene assignments is listed here.

[Reactions]
- D-Glucarate <=> 5-Dehydro-4-deoxy-D-glucarate. D-Glucarate <=> 5-Dehydro-4-deoxy-D-glucarate + H2O (R02752, EC 4.2.1.40). Catalysed by glucarate dehydratase: gudD (LZC95_29675).
- 5-Dehydro-4-deoxy-D-glucarate <=> 2,5-Dioxopentanoate. 5-Dehydro-4-deoxy-D-glucarate <=> 2,5-Dioxopentanoate + H2O + CO2 (R02279, EC 4.2.1.41). Catalysed by 5-dehydro-4-deoxyglucarate dehydratase: kdgD (LZC95_29680).
- D-Glucarate <=> 2-Dehydro-3-deoxy-D-glucarate. D-Glucarate <=> 2-Dehydro-3-deoxy-D-glucarate + H2O (R08056, EC 4.2.1.40). Catalysed by glucarate dehydratase: gudD.

This pathway is Ascorbate and aldarate metabolism - Pendulispora brunnea.
KEGG pathway pbru00053
Class: Metabolism > Carbohydrate metabolism
